One subsystem of AGORA2 Lactobacillus delbrueckii subsp lactis DSM 20072, a genome-scale metabolic model of Lactobacillus delbrueckii subsp lactis DSM 20072, version 2.01: 3 reactions and 2 genes.
Reactions are grouped by the subsystem they have in other AGORA2 strains.

1. Glycolate dehydrogenase (NAD), EC 1.1.1.26
   glyoxylate + H+ + NADH -> glycolate + NAD+  (cytoplasm)
   Genes: HMPREF5505_RS08865

2. Glycolate Dehydrogenase (NADP), EC 1.1.1.79
   glyoxylate + H+ + NADPH -> glycolate + NADP+  (cytoplasm)
   Genes: HMPREF5505_RS08865 or HMPREF5505_RS08865

3. Phosphoglycolate Phosphatase, EC 3.1.3.18
   2-phosphonatoglycolate(3-) + H2O -> glycolate + phosphate  (cytoplasm)
   Genes: HMPREF5505_RS00545

Genes: HMPREF5505_RS08865, HMPREF5505_RS00545

Subsystem: Glyoxylate and dicarboxylate metabolism